# NAC094 targets

Organism: Arabidopsis thaliana
Source: PlantRegMap
Method: promoter scan with the factor's binding motif, no further support

Genes with the motif in their promoter (389):
5PTase12, AAE5, ACD5, AGL102, ALA3, ALAAT2, ALDH5F1, ALG3, ALIS5, APD3, APPR6, ARF18, ARR9, ASY3, AT1G01810, AT1G02960, AT1G03070, AT1G03910, AT1G04171, AT1G05205, AT1G05210, AT1G05980, AT1G10280, AT1G11770, AT1G13990,
AT1G17520, AT1G18070, AT1G20470, AT1G20530, AT1G20570, AT1G20880, AT1G21660, AT1G23910, AT1G24000, AT1G24095, AT1G26900, AT1G28000, AT1G30350, AT1G32140, AT1G33090, AT1G33590, AT1G33860, AT1G33890, AT1G33900, AT1G34520, AT1G35617, AT1G35900, AT1G36095, AT1G43000, AT1G44770,
AT1G48740, AT1G48953, AT1G48980, AT1G49032, AT1G50000, AT1G52750, AT1G53110, AT1G53163, AT1G56270, AT1G57730, AT1G59660, AT1G67855, AT1G67920, AT1G68730, AT1G69900, AT1G72125, AT1G72500, AT1G73560, AT1G74330, AT1G77370, AT1G79290, AT1G80150, AT1G80960, AT2G01554, AT2G03110,
AT2G04680, AT2G07363, AT2G10560, AT2G14288, AT2G14289, AT2G15695, AT2G15980, AT2G16710, AT2G17850, AT2G18330, AT2G21290, AT2G21690, AT2G21700, AT2G23348, AT2G23390, AT2G24480, AT2G24990, AT2G26800, AT2G30690, AT2G31370, AT2G32130, AT2G33655, AT2G34970, AT2G35945, AT2G36580,
AT2G36780, AT2G38820, AT2G39260, AT2G39270, AT2G39300, AT2G40081, AT2G40270, AT2G40860, AT2G42670, AT2G43865, AT2G47740, AT3G01340, AT3G01850, AT3G04890, AT3G08960, AT3G09570, AT3G11385, AT3G11415, AT3G11470, AT3G12460, AT3G12502, AT3G13410, AT3G13420, AT3G13525, AT3G13770,
AT3G13940, AT3G15420, AT3G15430, AT3G15870, AT3G20710, AT3G20720, AT3G21660, AT3G22180, AT3G24516, AT3G26990, AT3G27090, AT3G27328, AT3G27770, AT3G42150, AT3G43180, AT3G45450, AT3G45950, AT3G45990, AT3G49668, AT3G49930, AT3G50250, AT3G50764, AT3G50835, AT3G50910, AT3G51230,
AT3G52960, AT3G57880, AT3G58877, AT3G60480, AT3G61320, AT3G61829, AT3G62180, AT3G62200, AT3G62590, AT3G63220, AT3G63230, AT4G01328, AT4G01330, AT4G04790, AT4G05091, AT4G05380, AT4G05540, AT4G07390, AT4G07408, AT4G08310, AT4G09690, AT4G10370, AT4G10500, AT4G11800, AT4G11876,
AT4G12190, AT4G12230, AT4G13180, AT4G13720, AT4G14805, AT4G16215, AT4G16745, AT4G17483, AT4G17700, AT4G17910, AT4G19270, AT4G19580, AT4G19980, AT4G20840, AT4G21820, AT4G22592, AT4G23840, AT4G23882, AT4G25710, AT4G25719, AT4G26310, AT4G27980, AT4G28005, AT4G28010, AT4G28170,
AT4G28480, AT4G30900, AT4G31150, AT4G34450, AT4G36750, AT4G37020, AT5G01080, AT5G01660, AT5G02910, AT5G03400, AT5G03450, AT5G03452, AT5G04000, AT5G04980, AT5G06360, AT5G07600, AT5G07610, AT5G07950, AT5G07960, AT5G08230, AT5G09210, AT5G09430, AT5G10160, AT5G12010, AT5G12090,
AT5G12890, AT5G16340, AT5G16375, AT5G17233, AT5G18790, AT5G18800, AT5G19830, AT5G19860, AT5G22070, AT5G24060, AT5G24070, AT5G26790, AT5G26840, AT5G28780, AT5G35760, AT5G38520, AT5G38990, AT5G41265, AT5G41850, AT5G44230, AT5G44570, AT5G45573, AT5G45740, AT5G45990, AT5G46670,
AT5G46680, AT5G47700, AT5G47710, AT5G49200, AT5G49210, AT5G50070, AT5G50136, AT5G50940, AT5G51260, AT5G54360, AT5G55040, AT5G55210, AT5G57080, AT5G58660, AT5G59210, AT5G59490, AT5G61865, AT5G61970, ATERDJ3A, ATMAK3, ATMG00050, ATPUP13, BGL2, BHLH100, BPM2,
BSK11, BTI3, bZIP68, CAT5, CAT7, CDC25, CDL1, CKS2, CLE40, CRK36, CRK7, CYCB2;3, CYP71B2, CYP71B22, CYP71B3, CYP86C2, CYSA, DCAF1, DER2.1, DRT102, EIF3G1, EIF3G2, ELF4, EMB2219, EMB2758,
ERL2, ETP1, EXO70D2, FAS4, FLS5, FRS6, ftsh7, GLX2-4, GRF8, GRP16, GRP20, HEME2, HEN2, Hop1, HS1, IMPL1, IREG2, LSU1, LYM3, MBF1A, MIPS1, MIR405b, MIR405d, MLO5, MOS2,
NAC027, NDB3, NF-YB2, NMD3, NTMC2T5.2, NTMC2T6.1, NUA, NVL, PAL1, PES2, PEX10, PFI, PHO1;H1, PHR1, PPR40, PRA1.A3, PTAC3, PUB13, PUB39, PUM20, PUM8, PYM, PYR6, RABA3, RAD23C,
RGP3, RIE1, RK1, RLP20, RLP22, ROPGEF9, RPL10B, RPL24, RPS5A, RPSAb, SAB, SARA1A, SBP2, SCAMP5, SCAR4, SDIR1, SDR4, sks8, SPL2, SULA, TAFII21, THO5, TIM23-1, TPPG, TPR7,
TRB2, TRM82, TSPO, TUA2, U2AF35B, U49.1, UBP24, UGT85A7, UMAMIT40, UMAMIT46, VP2, WNK2, XRCC2, ZW9

Transcription factor gene: AT5G39820
Family: NAC
Product: NAC domain containing protein 94
